Organism: Aspergillus calidoustus. Proteins placed by automatic annotation (unreviewed entries).

Sub-pathway: 3,4-dihydroxybenzoate from 3-dehydroquinate
Step 1 of 2: 3-dehydroquinate dehydratase (EC 4.2.1.10). Genes: qutE (ASPCAL09462, A0A0U5GWK3)
  3-dehydroquinate = 3-dehydroshikimate + H2O [RHEA:21096]

Pathway: 3,4-dihydroxybenzoate biosynthesis (aromatic compound metabolism) in Aspergillus calidoustus.
